# Ubiquinone and other terpenoid-quinone biosynthesis - Streptomyces spongiicola
KEGG pathway sspo00130
Organism: Streptomyces spongiicola (Prokaryotes > Bacteria > Actinomycetota > Streptomyces)
Genes are placed on KEGG's reference pathway by orthology. The organism may not use every step.
Class: Metabolism > Metabolism of cofactors and vitamins

Ubiquinone (UQ), also called coenzyme Q, and plastoquinone (PQ) are electron carriers in oxidative phosphorylation and photosynthesis, respectively. The quinoid nucleus of ubiquinone is derived from the shikimate pathway; 4-hydroxybenzoate is directly formed from chorismate in bacteria, while it can be formed from either chorismate or tyrosine in yeast. The following biosynthesis of terpenoid moiety involves reactions of prenylation, decarboxylation, and three hydroxylations alternating with three methylations. The order of these reactions are somewhat different between bacteria and yeast. Phylloquinone (vitamin K1), menaquinone (vitamin K2), and tocopherol (vitamin E) are fat-soluble vitamins. Phylloquinone is a compound present in all photosynthetic plants serving as a cofactor for photosystem I-mediated electron transport. Menaquinone is an obligatory component of the electron-transfer pathway in bacteria.

Menaquinone biosynthesis, futalosine pathway (module M00930, complete in this genome):
1. Chorismate => 3-[(1-Carboxyvinyl)oxy]benzoate. Chorismate <=> 3-[(1-Carboxyvinyl)oxy]benzoate + H2O (R10666, EC 4.2.1.151). Catalysed by chorismate dehydratase: DDQ41_18465.
2. 3-[(1-Carboxyvinyl)oxy]benzoate => 6-Amino-6-deoxyfutalosine. S-Adenosyl-L-methionine + 3-[(1-Carboxyvinyl)oxy]benzoate + H2O <=> 6-Amino-6-deoxyfutalosine + L-Methionine + HCO3- (R10667, EC 2.5.1.120). Catalysed by aminodeoxyfutalosine synthase: DDQ41_18420.
3. 6-Amino-6-deoxyfutalosine => Futalosine. 6-Amino-6-deoxyfutalosine + H2O <=> Futalosine + Ammonia (R10695, EC 3.5.4.40). Catalysed by aminodeoxyfutalosine deaminase: DDQ41_23835.
4. Futalosine => Dehypoxanthine futalosine. Futalosine + H2O <=> Dehypoxanthine futalosine + Hypoxanthine (R08587, EC 3.2.2.26). Catalysed by futalosine hydrolase: DDQ41_13610.
5. Dehypoxanthine futalosine => Cyclic dehypoxanthine futalosine. Dehypoxanthine futalosine + S-Adenosyl-L-methionine <=> Cyclic dehypoxanthine futalosine + 5'-Deoxyadenosine + L-Methionine (R08588, EC 1.21.98.1). Catalysed by cyclic dehypoxanthinyl futalosine synthase: mqnC (DDQ41_18470).
6. Cyclic dehypoxanthine futalosine => 1,4-Dihydroxy-6-naphthoate. Cyclic dehypoxanthine futalosine <=> 1,4-Dihydroxy-6-naphthoate + Glycerone (R08589, EC 4.1.99.29). Catalysed by 5,8-dihydroxy-2-naphthoate synthase: DDQ41_13615.

Further reactions:
- 4-Hydroxybenzoate + all-trans-Polyprenyl diphosphate => 4-Hydroxy-3-polyprenylbenzoate. all-trans-Polyprenyl diphosphate + 4-Hydroxybenzoate <=> 4-Hydroxy-3-polyprenylbenzoate + Diphosphate (R05000, EC 2.5.1.39). Catalysed by 4-hydroxybenzoate polyprenyltransferase: DDQ41_18400.
- 2-Methoxy-6-all-trans-polyprenyl-1,4-benzoquinol => 5-Methoxy-2-methyl-3-(all-trans-polyprenyl)benzene-1,4-diol. S-Adenosyl-L-methionine + 2-Methoxy-6-all-trans-polyprenyl-1,4-benzoquinol <=> S-Adenosyl-L-homocysteine + 5-Methoxy-2-methyl-3-(all-trans-polyprenyl)benzene-1,4-diol (R09737, EC 2.1.1.201). Catalysed by demethylmenaquinone methyltransferase / 2-methoxy-6-polyprenyl-1,4-benzoquinol methylase: DDQ41_18480.
- Demethylmenaquinol => Menaquinol. Demethylmenaquinol + S-Adenosyl-L-methionine <=> Menaquinol + S-Adenosyl-L-homocysteine (R09736, EC 2.1.1.163). Catalysed by demethylmenaquinone methyltransferase / 2-methoxy-6-polyprenyl-1,4-benzoquinol methylase: DDQ41_18480.
- 4-Hydroxy-3-polyprenylbenzoate => 2-Polyprenylphenol. 2-Polyprenylphenol + CO2 <=> 4-Hydroxy-3-polyprenylbenzoate (R04985, EC 4.1.1.98). Catalysed by 4-hydroxy-3-polyprenylbenzoate decarboxylase: DDQ41_18395; flavin prenyltransferase: DDQ41_18410.
- 3-(4-Hydroxyphenyl)pyruvate => Homogentisate. 3-(4-Hydroxyphenyl)pyruvate + Oxygen <=> Homogentisate + CO2 (R02521, EC 1.13.11.27). Catalysed by 4-hydroxyphenylpyruvate dioxygenase: hppD (DDQ41_08165).
- 2-Polyprenyl-6-methoxy-1,4-benzoquinone + S-Adenosyl-L-methionine <=> 2-Polyprenyl-3-methyl-6-methoxy-1,4-benzoquinone + S-Adenosyl-L-homocysteine (R08774). Catalysed by demethylmenaquinone methyltransferase / 2-methoxy-6-polyprenyl-1,4-benzoquinol methylase: DDQ41_18480.

Modules complete in this genome:
- Menaquinone biosynthesis, futalosine pathway (M00930)
